Organism: Grimontia hollisae CIP 101886. Proteins placed by automatic annotation (unreviewed entries).

Member: 6-carboxytetrahydropterin synthase (EC 4.1.2.50). Genes: VHA_002946 (D0IB19)
  7,8-dihydroneopterin 3'-triphosphate + H2O = 6-carboxy-5,6,7,8-tetrahydropterin + triphosphate + acetaldehyde + 2 H(+) [RHEA:27966]
Member: 7-carboxy-7-deazaguanine synthase (EC 4.3.99.3). Genes: queE (VHA_002945, D0IB18)
  6-carboxy-5,6,7,8-tetrahydropterin + H(+) = 7-carboxy-7-carbaguanine + NH4(+) [RHEA:27974]
Member: 7-cyano-7-deazaguanine synthase (EC 6.3.4.20). Genes: queC (VHA_001624, D0I7A2)
  7-carboxy-7-carbaguanine + NH4(+) + 2 ATP = 7-cyano-7-carbaguanine + 2 AMP + 2 diphosphate + 2 H(+) [RHEA:27982]

Pathway: 7-cyano-7-deazaguanine biosynthesis (purine metabolism) in Grimontia hollisae CIP 101886.
